9785 (GEMsforTrophicLevels): Linoleate metabolism
Organism: Loxodonta africana
35 reactions and 49 genes.

reaction | equation | compartment | EC | gene rule | PMID
HMR_2437 | linoleate + O2 -> 9(S)-HPODE | cytosol | - | - | -
HMR_2438 | 9(S)-HPODE + H+ + NADPH <-> 9-hydroxyoctadecadienoate + H2O + NADP+ | cytosol | 1.14.99.1 | PTGS1 or PTGS2 | -
HMR_2439 | linoleate + O2 -> 11-HpODE | cytosol | 1.13.11.45 | - | 11686005
Linoleate 13S-Lipoxygenase | linoleate + O2 -> 13(S)-HPODE | cytosol | 1.13.11.12, 1.13.11.33 | ALOX15B or ALOX15 | -
HMR_2441 | 13(S)-HPODE + H+ + NADPH -> 13(S)-HODE + H2O + NADP+ | cytosol | 1.11.1.9 | GPX7 or GPX1 or GPX2 or GPX8 or ENSLAFG00000015881 or ENSLAFG00000015887 or LOC100665742 or PRDX6 | -
HMR_2442 | 13(S)-HPODE + H2O <-> 4-hydroperoxy-2-nonenal + nonanoic acid | cytosol | - | - | 11408659, 11686005
HMR_2453 | 4-hydroperoxy-2-nonenal <-> 4-oxo-2-nonenal + H2O | cytosol | - | - | 11408659, 11686005
HMR_2451 | 1-hydroperoxy-8-carboxyoctyl-3,4-epoxynon-(2E)-enyl-ether <-> 4-oxo-2-nonenal + azelaic acid + 3 H+ | cytosol | - | - | 11686005, 11408659
HMR_2452 | 1-hydroperoxy-8-carboxyoctyl-3,4-epoxynon-(2E)-enyl-ether <-> 3,4-epoxynonanal + azelaic acid + H+ | cytosol | - | - | 11686005, 11408659
HMR_2454 | 3,4-epoxynonanal <-> 4-hydroxy-2-nonenal | cytosol | - | - | 11686005, 11408659
HMR_2443 | 13(S)-HPODE + ferricytochrome C + H+ <-> 13-oxy-radical-octadecadienoate + ferrocytochrome C + H2O | cytosol | - | - | -
HMR_2444 | 13-oxo-(9Z,11E)-tridecadienoate + pentyl radical <-> 13-oxy-radical-octadecadienoate | cytosol | - | - | 11742529
HMR_2445 | 12,13-epoxylinoleic acid-radical <-> 13-oxy-radical-octadecadienoate | cytosol | - | - | 11742529
HMR_2447 | 12,13-epoxy-9-alkoxy-(10E)-octadecenoate + ferricytochrome C + H2O <-> 12,13-epoxy-9-hydroperoxy-(10E)-octadecenoate + ferrocytochrome C + H+ | cytosol | - | - | -
HMR_2446 | 12,13-epoxy-9-hydroperoxy-(10E)-octadecenoate + monodehydroascorbate <-> 12,13-epoxylinoleic acid-radical + ascorbate + O2 | cytosol | - | - | 11742529
HMR_2455 | H+ + linoleate + NADPH + O2 -> 9(10)-EpOME + H2O + NADP+ | cytosol | 1.14.14.1 | LOC100672903 or LOC100669426 or LOC100674617 or ENSLAFG00000011542 or LOC100670142 or ENSLAFG00000013189 or LOC100665901 or LOC100658393 or ENSLAFG00000022626 or ENSLAFG00000025597 or ENSLAFG00000025967 or LOC100666189 or ENSLAFG00000026641 or ENSLAFG00000027100 or ENSLAFG00000028408 or ENSLAFG00000028823 or LOC100677295 or ENSLAFG00000030083 or ENSLAFG00000030541 or ENSLAFG00000030928 | -
HMR_2459 | 9(10)-EpOME + H2O <-> 9,10-hydroxyoctadec-12(Z)-enoate | cytosol | 3.3.2.9, 3.3.2.10 | EPHX2 or EPHX1 | 10933884
HMR_2461 | 9,10-hydroxyoctadec-12(Z)-enoate + UDP-glucuronate <-> 9-hydroxy-10-O-D-glucuronoside-(12Z)-octadecenoate + H+ + UDP | cytosol | 2.4.1.17 | UGT3A2 or ENSLAFG00000026824 or ENSLAFG00000027547 or ENSLAFG00000028113 or ENSLAFG00000028119 or ENSLAFG00000028691 or ENSLAFG00000028960 or LOC100665991 or LOC100662603 or ENSLAFG00000030587 or ENSLAFG00000030781 or ENSLAFG00000031067 or ENSLAFG00000031087 or ENSLAFG00000031114 or ENSLAFG00000031174 | 10933884
HMR_2463 | 10-hydroxy-octadec-(12Z)-enoate-9-beta-D-glucuronide + H+ + UDP <-> 9,10-hydroxyoctadec-12(Z)-enoate + UDP-glucuronate | cytosol | 2.4.1.17 | UGT3A2 or ENSLAFG00000026824 or ENSLAFG00000027547 or ENSLAFG00000028113 or ENSLAFG00000028119 or ENSLAFG00000028691 or ENSLAFG00000028960 or LOC100665991 or LOC100662603 or ENSLAFG00000030587 or ENSLAFG00000030781 or ENSLAFG00000031067 or ENSLAFG00000031087 or ENSLAFG00000031114 or ENSLAFG00000031174 | 10933884
HMR_2467 | 12,13-hydroxyoctadec-9(z)-enoate + UDP-glucuronate <-> 12-hydroxy-13-O-D-glucuronoside-octadec-(9Z)-enoate + H+ + UDP | cytosol | 2.4.1.17 | UGT3A2 or ENSLAFG00000026824 or ENSLAFG00000027547 or ENSLAFG00000028113 or ENSLAFG00000028119 or ENSLAFG00000028691 or ENSLAFG00000028960 or LOC100665991 or LOC100662603 or ENSLAFG00000030587 or ENSLAFG00000030781 or ENSLAFG00000031067 or ENSLAFG00000031087 or ENSLAFG00000031114 or ENSLAFG00000031174 | 10933884
HMR_2469 | 12,13-hydroxyoctadec-9(z)-enoate + UDP-glucuronate <-> 12-O-D-glucuronoside-13-hydroxyoctadec-(9Z)-enoate + H+ + UDP | cytosol | 2.4.1.17 | UGT3A2 or ENSLAFG00000026824 or ENSLAFG00000027547 or ENSLAFG00000028113 or ENSLAFG00000028119 or ENSLAFG00000028691 or ENSLAFG00000028960 or LOC100665991 or LOC100662603 or ENSLAFG00000030587 or ENSLAFG00000030781 or ENSLAFG00000031067 or ENSLAFG00000031087 or ENSLAFG00000031114 or ENSLAFG00000031174 | 10933884
HMR_2456 | H+ + linoleate + NADPH + O2 -> 9(10)-EpOME + H2O + NADP+ | endoplasmic reticulum | 1.14.14.1 | LOC100672903 or LOC100669426 or LOC100674617 or ENSLAFG00000011542 or LOC100670142 or ENSLAFG00000013189 or LOC100665901 or LOC100658393 or ENSLAFG00000022626 or ENSLAFG00000025597 or ENSLAFG00000025967 or LOC100666189 or ENSLAFG00000026641 or ENSLAFG00000027100 or ENSLAFG00000028408 or ENSLAFG00000028823 or LOC100677295 or ENSLAFG00000030083 or ENSLAFG00000030541 or ENSLAFG00000030928 | -
HMR_2460 | 9(10)-EpOME + H2O <-> 9,10-hydroxyoctadec-12(Z)-enoate | endoplasmic reticulum | 3.3.2.9, 3.3.2.10 | EPHX2 or EPHX1 | 10933884
HMR_2462 | 9,10-hydroxyoctadec-12(Z)-enoate + UDP-glucuronate -> 9-hydroxy-10-O-D-glucuronoside-(12Z)-octadecenoate + H+ + UDP | endoplasmic reticulum | 2.4.1.17 | UGT3A2 or ENSLAFG00000026824 or ENSLAFG00000027547 or ENSLAFG00000028113 or ENSLAFG00000028119 or ENSLAFG00000028691 or ENSLAFG00000028960 or LOC100665991 or LOC100662603 or ENSLAFG00000030587 or ENSLAFG00000030781 or ENSLAFG00000031067 or ENSLAFG00000031087 or ENSLAFG00000031114 or ENSLAFG00000031174 | 10933884
HMR_2464 | 9,10-hydroxyoctadec-12(Z)-enoate + UDP-glucuronate -> 10-hydroxy-octadec-(12Z)-enoate-9-beta-D-glucuronide + H+ + UDP | endoplasmic reticulum | 2.4.1.17 | UGT3A2 or ENSLAFG00000026824 or ENSLAFG00000027547 or ENSLAFG00000028113 or ENSLAFG00000028119 or ENSLAFG00000028691 or ENSLAFG00000028960 or LOC100665991 or LOC100662603 or ENSLAFG00000030587 or ENSLAFG00000030781 or ENSLAFG00000031067 or ENSLAFG00000031087 or ENSLAFG00000031114 or ENSLAFG00000031174 | 10933884
Unspecific Monooxygenase | H+ + linoleate + NADPH + O2 -> 12(13)-EpOME + H2O + NADP+ | cytosol | 1.14.14.1 | LOC100672903 or LOC100669426 or LOC100674617 or ENSLAFG00000011542 or LOC100670142 or ENSLAFG00000013189 or LOC100665901 or LOC100658393 or ENSLAFG00000022626 or ENSLAFG00000025597 or ENSLAFG00000025967 or LOC100666189 or ENSLAFG00000026641 or ENSLAFG00000027100 or ENSLAFG00000028408 or ENSLAFG00000028823 or LOC100677295 or ENSLAFG00000030083 or ENSLAFG00000030541 or ENSLAFG00000030928 | -
HMR_2465 | 12(13)-EpOME + H2O <-> 12,13-hydroxyoctadec-9(z)-enoate | cytosol | 3.3.2.9, 3.3.2.10 | EPHX2 or EPHX1 | 10933884
HMR_2458 | H+ + linoleate + NADPH + O2 -> 12(13)-EpOME + H2O + NADP+ | endoplasmic reticulum | 1.14.14.1 | LOC100672903 or LOC100669426 or LOC100674617 or ENSLAFG00000011542 or LOC100670142 or ENSLAFG00000013189 or LOC100665901 or LOC100658393 or ENSLAFG00000022626 or ENSLAFG00000025597 or ENSLAFG00000025967 or LOC100666189 or ENSLAFG00000026641 or ENSLAFG00000027100 or ENSLAFG00000028408 or ENSLAFG00000028823 or LOC100677295 or ENSLAFG00000030083 or ENSLAFG00000030541 or ENSLAFG00000030928 | -
HMR_2466 | 12(13)-EpOME + H2O <-> 12,13-hydroxyoctadec-9(z)-enoate | endoplasmic reticulum | 3.3.2.9, 3.3.2.10 | EPHX2 or EPHX1 | 10933884
HMR_2468 | 12,13-hydroxyoctadec-9(z)-enoate + UDP-glucuronate -> 12-hydroxy-13-O-D-glucuronoside-octadec-(9Z)-enoate + H+ + UDP | endoplasmic reticulum | 2.4.1.17 | UGT3A2 or ENSLAFG00000026824 or ENSLAFG00000027547 or ENSLAFG00000028113 or ENSLAFG00000028119 or ENSLAFG00000028691 or ENSLAFG00000028960 or LOC100665991 or LOC100662603 or ENSLAFG00000030587 or ENSLAFG00000030781 or ENSLAFG00000031067 or ENSLAFG00000031087 or ENSLAFG00000031114 or ENSLAFG00000031174 | 10933884
HMR_2470 | 12,13-hydroxyoctadec-9(z)-enoate + UDP-glucuronate -> 12-O-D-glucuronoside-13-hydroxyoctadec-(9Z)-enoate + H+ + UDP | endoplasmic reticulum | 2.4.1.17 | UGT3A2 or ENSLAFG00000026824 or ENSLAFG00000027547 or ENSLAFG00000028113 or ENSLAFG00000028119 or ENSLAFG00000028691 or ENSLAFG00000028960 or LOC100665991 or LOC100662603 or ENSLAFG00000030587 or ENSLAFG00000030781 or ENSLAFG00000031067 or ENSLAFG00000031087 or ENSLAFG00000031114 or ENSLAFG00000031174 | 10933884
HMR_2448 | 12,13-epoxy-9-alkoxy-(10E)-octadecenoate + H+ <-> octanoate radical + trans-4,5-epoxy-(2E)-decenal | cytosol | - | - | 11742529
HMR_2449 | 12,13-epoxy-9-alkoxy-(10E)-octadecenoate + H2O -> 9,10-12,13-diepoxy-octadecanoate + hydroxide | cytosol | - | - | 11686005, 11408659
HMR_2450 | 9,10-12,13-diepoxy-octadecanoate + O2 -> 1-hydroperoxy-8-carboxyoctyl-3,4-epoxynon-(2E)-enyl-ether | cytosol | - | - | 11686005, 11408659
RE3410C | 9,10-12,13-diepoxy-octadecanoate -> 12,13-epoxy-9-alkoxy-(10E)-octadecenoate + H+ | cytosol | 4.2.1.17 | - | 11408659, 11686005

Genes: PTGS1, PTGS2, ALOX15B, ALOX15, GPX7, GPX1, GPX2, GPX8, ENSLAFG00000015881, ENSLAFG00000015887, LOC100665742, PRDX6, LOC100672903, LOC100669426, LOC100674617, ENSLAFG00000011542, LOC100670142, ENSLAFG00000013189, LOC100665901, LOC100658393, ENSLAFG00000022626, ENSLAFG00000025597, ENSLAFG00000025967, LOC100666189, ENSLAFG00000026641, ENSLAFG00000027100, ENSLAFG00000028408, ENSLAFG00000028823, LOC100677295, ENSLAFG00000030083, ENSLAFG00000030541, ENSLAFG00000030928, EPHX2, EPHX1, UGT3A2, ENSLAFG00000026824, ENSLAFG00000027547, ENSLAFG00000028113, ENSLAFG00000028119, ENSLAFG00000028691, ENSLAFG00000028960, LOC100665991, LOC100662603, ENSLAFG00000030587, ENSLAFG00000030781, ENSLAFG00000031067, ENSLAFG00000031087, ENSLAFG00000031114, ENSLAFG00000031174